L-homoserine biosynthesis

Organism: Prunus avium
Source: SweetcherryCyc enzyme list, placed on PMN pathways by enzyme name (computationally predicted pathway/genome database)

Identifier: HOMOSERSYN-PWY
Pathway class: Other Amino Acid Biosynthesis
Part of: superpathway of L-threonine biosynthesis; superpathway of L-isoleucine biosynthesis I; superpathway of L-lysine, L-threonine and L-methionine biosynthesis II
Linked pathways: L-homoserine -> L-methionine biosynthesis I -> L-threonine biosynthesis; L-homoserine -> L-threonine biosynthesis -> L-methionine biosynthesis I; L-aspartate -> L-aspartate biosynthesis
Evidence in the reference record: experimental

Summary (from the reference record of this pathway):
General Background: The amino-acid L-aspartate is central to the synthesis of several other amino-acids (see superpathway of lysine, threonine and methionine biosynthesis II), amongst those are L-threonine and L-methionine. Both of these compounds are synthesized from L-homoserine via O-phospho-L-homoserine. The pathway presented here shows the conversion of L-aspartate into O-phospho-L-homoserine. Although this pathway is composed of three catalytic steps, in bacteria and plant, the first (EC 2.7.2.4) and third (EC 1.1.1.3) of these steps are catalyzed by a multifunctional enzyme [PMID 16216875].

Steps:
1. L-aspartate + ATP => L-aspartyl-4-phosphate + ADP (EC 2.7.2.4; ASPARTATEKIN-RXN)
   enzyme: aspartate kinase, encoded by PAV_SC0001080.1_G340.1.MK, PAV_SC0001107.1_G150.1.MK, PAV_SC0001461.1_G030.1.MK, PAV_SC0000582.1_G980.1.MK
2. L-aspartyl-4-phosphate + NADPH + H+ <=> L-aspartate 4-semialdehyde + phosphate + NADP+ (EC 1.2.1.11; ASPARTATE-SEMIALDEHYDE-DEHYDROGENASE-RXN)
   enzyme: aspartate-semialdehyde dehydrogenase, encoded by PAV_SC0000893.1_G470.1.MK
3. L-aspartate 4-semialdehyde + NAD(P)H + H+ => L-homoserine + NAD(P)+ (EC 1.1.1.3; HOMOSERDEHYDROG-RXN)
   enzyme: homoserine dehydrogenase, encoded by PAV_SC0001461.1_G030.1.MK, PAV_SC0001461.1_G490.1.MK, PAV_SC0000582.1_G980.1.MK

Genes (6): CARAB-AK-LYS, PAV_SC0001107.1_G150.1.MK, PAV_SC0001461.1_G030.1.MK, PAV_SC0000582.1_G980.1.MK, PAV_SC0000893.1_G470.1.MK, PAV_SC0001461.1_G490.1.MK
